# Cysteine and methionine metabolism - Candidatus Competibacteraceae bacterium Lyne_18-Q3-R50-59_BATAC.383_cln
KEGG pathway cbly00270
Organism: Candidatus Competibacteraceae bacterium Lyne_18-Q3-R50-59_BATAC.383_cln (Prokaryotes > Bacteria > other Gammaproteobacteria > unclassified Gammaproteobacteria)
Projected from a reference pathway through KEGG orthologs, so not all of it need apply to this organism.
Only part of this genome's gene assignments is listed here.
Class: Metabolism > Amino acid metabolism

Cysteine and methionine are sulfur-containing amino acids. Cysteine is synthesized from serine through different pathways in different organism groups. In bacteria and plants, cysteine is converted from serine (via acetylserine) by transfer of hydrogen sulfide. In animals, methionine-derived homocysteine is used as sulfur source and its condensation product with serine (cystathionine) is converted to cysteine. Cysteine is metabolized to pyruvate in multiple routes. Methionine is an essential amino acid, which animals cannot synthesize. In bacteria and plants, methionine is synthesized from aspartate. S-Adenosylmethionine (SAM), synthesized from methionine and ATP, is a methyl group donor in many important transfer reactions including DNA methylation for regulation of gene expression. SAM may also be used to regenerate methionine in the methionine salvage pathway.

## Cysteine biosynthesis, serine => cysteine (module M00021, complete in this genome)
Step 1: L-Serine <=> O-Acetyl-L-serine. L-Serine + Acetyl-CoA <=> O-Acetyl-L-serine + CoA (R00586, EC 2.3.1.30). Catalysed by serine O-acetyltransferase: cysE (IPM89_03445).
Step 2: O-Acetyl-L-serine + Hydrogen sulfide => L-Cysteine. O-Acetyl-L-serine + Hydrogen sulfide <=> L-Cysteine + Acetate (R00897, EC 2.5.1.47). Catalysed by cysteine synthase: cysK (IPM89_09730).

## Further reactions
  S-Adenosyl-L-methionine => S-Adenosylmethioninamine. S-Adenosyl-L-methionine + H+ <=> S-Adenosylmethioninamine + CO2 (R00178, EC 4.1.1.50). Catalysed by S-adenosylmethionine decarboxylase: speD (IPM89_02905).
  5'-Methylthioadenosine => S-Methyl-5-thio-D-ribose 1-phosphate. 5'-Methylthioadenosine + Orthophosphate <=> Adenine + S-Methyl-5-thio-D-ribose 1-phosphate (R01402, EC 2.4.2.28). Catalysed by purine-nucleoside/S-methyl-5'-thioadenosine phosphorylase / adenosine deaminase: pgeF (IPM89_00620).
  S-Methyl-5-thio-D-ribose 1-phosphate <=> S-Methyl-5-thio-D-ribulose 1-phosphate (R04420, EC 5.3.1.23). Catalysed by methylthioribose-1-phosphate isomerase: mtnA (IPM89_03500).
  4-Phospho-L-aspartate => L-Aspartate 4-semialdehyde. L-Aspartate 4-semialdehyde + Orthophosphate + NADP+ <=> 4-Phospho-L-aspartate + NADPH + H+ (R02291, EC 1.2.1.11). Catalysed by aspartate-semialdehyde dehydrogenase: asd (IPM89_13385).
  L-Cystathionine => L-Homocysteine. L-Cystathionine + H2O <=> L-Homocysteine + Ammonia + Pyruvate (R01286, EC 4.4.1.13). Catalysed by cysteine-S-conjugate beta-lyase: IPM89_08290.
  L-Homocysteine => L-Methionine. 5-Methyltetrahydrofolate + L-Homocysteine <=> Tetrahydrofolate + L-Methionine (R00946, EC 2.1.1.13). Catalysed by 5-methyltetrahydrofolate--homocysteine methyltransferase: metH (IPM89_04760).
  L-Cystathionine <=> L-Cysteine. L-Cystathionine + H2O <=> L-Cysteine + Ammonia + 2-Oxobutanoate (R01001, EC 4.4.1.1). Catalysed by cystathionine gamma-lyase: IPM89_00645.
  2-Oxobutanoate <=> (S)-2-Aminobutanoate. (S)-2-Aminobutanoate + 2-Oxoglutarate <=> 2-Oxobutanoate + L-Glutamate (R10991, EC 2.6.1.42). Catalysed by branched-chain amino acid aminotransferase: IPM89_13225.
  L-Cysteine <=> Pyruvate. L-Cysteine + H2O <=> Hydrogen sulfide + Pyruvate + Ammonia (R00782, EC 4.4.1.1, 4.4.1.13). Catalysed by cystathionine gamma-lyase: IPM89_00645; cysteine-S-conjugate beta-lyase: IPM89_08290.
  L-Cystine => Thiocysteine. L-Cystine + H2O <=> Pyruvate + Ammonia + Thiocysteine (R02408, EC 4.4.1.1, 4.4.1.13). Catalysed by cystathionine gamma-lyase: IPM89_00645; cysteine-S-conjugate beta-lyase: IPM89_08290.
  O-Phospho-L-serine <=> 3-Phosphonooxypyruvate. O-Phospho-L-serine + 2-Oxoglutarate <=> 3-Phosphonooxypyruvate + L-Glutamate (R04173, EC 2.6.1.52). Catalysed by phosphoserine aminotransferase: serC (IPM89_14245).
  O-Phospho-L-serine => L-Cysteine. O-Phospho-L-serine + Hydrogen sulfide <=> L-Cysteine + Orthophosphate (R07274, EC 2.5.1.47). Catalysed by cysteine synthase: cysK.
  O-Acetyl-L-serine => S-Sulfo-L-cysteine. O-Acetyl-L-serine + Thiosulfate <=> S-Sulfo-L-cysteine + Acetate (R03132, EC 2.5.1.144). Catalysed by S-sulfo-L-cysteine synthase (O-acetyl-L-serine-dependent): cysM (IPM89_06760).

## Modules complete in this genome
  Cysteine biosynthesis, serine => cysteine (M00021)
